# Cell wall organisation > hemicellulose > xylan > modification and degradation > xylan O-acetyltransferase (XOAT)

Organism: Lotus japonicus
Source: MapMan bin assignment (PLAZA 5.0)

Genes assigned to this bin (10):
- LjContig00357g0018485
- Lj6g0017651
- Lj3g0006029
- Lj3g0020507
- LjContig00357g0008261
- Lj1g0003182
- Lj3g0016403
- Lj6g0004229
- Lj3g0008103
- Lj1g0021791

Identifier: 21.2.2.2.2
Parent bin: Cell wall organisation > hemicellulose > xylan > modification and degradation
